# Glycerophospholipid metabolism - Clostridium innocuum
KEGG pathway ciu00564
Organism: Clostridium innocuum (Prokaryotes > Bacteria > Clostridia > Clostridium)
Derived from the reference map by orthology, which does not show that the pathway is active here.
Class: Metabolism > Lipid metabolism

[Reactions]
Phosphatidate => CDP-diacylglycerol. CTP + Phosphatidate <=> Diphosphate + CDP-diacylglycerol (R01799, EC 2.7.7.41). Catalysed by phosphatidate cytidylyltransferase: G4D55_10245.
sn-Glycerol 3-phosphate <=> Glycerone phosphate. sn-Glycerol 3-phosphate + NAD+ <=> Glycerone phosphate + NADH + H+ (R00842, EC 1.1.1.94). Catalysed by glycerol-3-phosphate dehydrogenase (NAD(P)+): G4D55_10870, G4D55_18460.
1-Acyl-sn-glycerol 3-phosphate => Phosphatidate. Phosphatidate + CoA <=> 1-Acyl-sn-glycerol 3-phosphate + Acyl-CoA (R02241, EC 2.3.1.51). Catalysed by 1-acyl-sn-glycerol-3-phosphate acyltransferase: G4D55_14245.
Glycerone phosphate => sn-Glycerol 1-phosphate. sn-Glycerol 1-phosphate + NAD+ <=> Glycerone phosphate + NADH + H+ (R05679, EC 1.1.1.261). Catalysed by glycerol-1-phosphate dehydrogenase [NAD(P)+]: G4D55_04920, G4D55_20630.
Glycerone phosphate => sn-Glycerol 1-phosphate. sn-Glycerol 1-phosphate + NADP+ <=> Glycerone phosphate + NADPH + H+ (R05680, EC 1.1.1.261). Catalysed by glycerol-1-phosphate dehydrogenase [NAD(P)+]: G4D55_04920, G4D55_20630.
sn-Glycerol 3-phosphate <=> Glycerone phosphate. sn-Glycerol 3-phosphate + NADP+ <=> Glycerone phosphate + NADPH + H+ (R00844, EC 1.1.1.94). Catalysed by glycerol-3-phosphate dehydrogenase (NAD(P)+): G4D55_10870, G4D55_18460.
sn-Glycerol 3-phosphate <=> Glycerone phosphate. sn-Glycerol 3-phosphate + FAD <=> Glycerone phosphate + FADH2 (R00848, EC 1.1.5.3). Catalysed by glycerol-3-phosphate dehydrogenase: G4D55_02500.
sn-Glycerol 3-phosphate => CDP-glycerol. CTP + sn-Glycerol 3-phosphate <=> Diphosphate + CDP-glycerol (R00856, EC 2.7.7.39). Catalysed by glycerol-3-phosphate cytidylyltransferase: tagD (G4D55_18435).
sn-Glycerol 3-phosphate => 1-Acyl-sn-glycerol 3-phosphate. Acyl phosphate + sn-Glycerol 3-phosphate <=> 1-Acyl-sn-glycerol 3-phosphate + Orthophosphate (R12241, EC 2.3.1.275). Catalysed by acyl phosphate:glycerol-3-phosphate acyltransferase: plsY (G4D55_11250).
CDP-diacylglycerol => Phosphatidylglycerophosphate. CDP-diacylglycerol + sn-Glycerol 3-phosphate <=> CMP + Phosphatidylglycerophosphate (R01801, EC 2.7.8.5). Catalysed by CDP-diacylglycerol---glycerol-3-phosphate 3-phosphatidyltransferase: pgsA (G4D55_09975).
CDP-diacylglycerol + Phosphatidylglycerol => Cardiolipin. Phosphatidylglycerol + CDP-diacylglycerol <=> Cardiolipin + CMP (R02030, EC 2.7.8.41). Catalysed by cardiolipin synthase (CMP-forming): G4D55_16785.
Phosphatidylglycerol => Cardiolipin. 2 Phosphatidylglycerol <=> Cardiolipin + Glycerol (R07390, EC 2.7.8.-). Catalysed by cardiolipin synthase A/B: cls (G4D55_15825).

[Compounds on the reference map, across all species]
Acyl-CoA; L-Serine; Acetaldehyde; sn-Glycerol 3-phosphate; Glycerone phosphate; Choline; Phosphatidylcholine; Ethanolamine; CDP-diacylglycerol; CDP-choline; Phosphatidylglycerol; Ethanolamine phosphate; Phosphatidylethanolamine; Phosphatidate; CDP-glycerol; CDP-ethanolamine; Choline phosphate; sn-Glycerol 1-phosphate; 1,2-Diacyl-sn-glycerol; sn-Glycero-3-phosphocholine; 1-Acyl-sn-glycerol 3-phosphate; 1-Phosphatidyl-D-myo-inositol; N-Methylethanolamine phosphate; sn-Glycero-3-phosphoethanolamine; Phosphatidyl-N-methylethanolamine; Acetylcholine; Phosphatidylserine; Acylglycerone phosphate; 1-Acylglycerophosphoinositol; L-Serine-phosphoethanolamine; Phosphatidylglycerophosphate; 2-Acyl-sn-glycerol 3-phosphate; 1-Acyl-sn-glycero-3-phosphocholine; 2-Acyl-sn-glycero-3-phosphocholine; Phosphatidyl-N-dimethylethanolamine; 1-Acyl-sn-glycero-3-phosphoethanolamine; 3-(O-Geranylgeranyl)-sn-glycerol 1-phosphate; 2,3-Bis-(O-geranylgeranyl)-sn-glycerol 1-phosphate; 2-Acyl-sn-glycero-3-phosphoethanolamine; 2-Acyl-sn-glycero-3-phosphoserine; Aminoacyl-phosphatidylglycerol; Cardiolipin; Triethanolamine; Diethanolamine; Phosphodimethylethanolamine; CDP-2,3-bis-(O-geranylgeranyl)-sn-glycerol; 1-Acyl-sn-glycero-3-phosphoserine; 1-Acyl-sn-glycero-3-phosphoglycerol; Monolysocardiolipin; Diacylglycerylhomoserine; Diacylglyceryl-N,N,N-trimethylhomoserine; 2,3-Bis-(O-geranylgeranyl)-sn-glycero-1-phospho-L-serine; 2,3-Bis-(O-phytanyl)-sn-glycerol 1-phosphate; Heptaprenylglyceryl phosphate; Heptaprenylglycerol; Diacetylheptaprenylglycerol

[Related pathways]
Glycolysis / Gluconeogenesis; Glycine, serine and threonine metabolism; Glycerolipid metabolism; Inositol phosphate metabolism; Pyruvate metabolism
